L-histidine degradation into L-glutamate in Thalassospira lohafexi

Class: Amino-acid degradation. Proteins placed by automatic annotation (unreviewed entries).

Sub-pathway: N-formimidoyl-L-glutamate from L-histidine
Step 1 of 3: histidine ammonia-lyase (EC 4.3.1.3). Genes: hutH (COO92_13405, A0A2N3L4V9)
  L-histidine = trans-urocanate + NH4(+) [RHEA:21232]
Step 2 of 3: urocanate hydratase (EC 4.2.1.49). Genes: hutU (COO92_13395, A0A2N3L4M8)
  4-imidazolone-5-propanoate = trans-urocanate + H2O [RHEA:13101]
Step 3 of 3: imidazolonepropionase (EC 3.5.2.7). Genes: hutI (COO92_13410, A0A2N3L5F3)
  4-imidazolone-5-propanoate + H2O = N-formimidoyl-L-glutamate [RHEA:23660]
